Pathway: Hedgehog signaling pathway - fly - Onychostoma macrolepis
KEGG pathway omc04341
Organism: Onychostoma macrolepis (Eukaryotes > Animals > Fishes > Cypriniformes)
Projected from a reference pathway through KEGG orthologs, so not all of it need apply to this organism.
Class: Environmental Information Processing > Signal transduction

[Interactions and regulation (reference wiring, genes placed by orthology)]
ptch1 inhibits smo.
smurf2/smurf1 activates ptch1.
stk36 inhibits sufu.
grk6 group (grk6, grk4, grk5l, grk5) activates smo by phosphorylation.
prkacbb group (prkacbb, prkacaa, prkacab, prkacba) activates smo by phosphorylation.
csnk1a1 group (csnk1a1, csnk1g1, csnk1g2b, csnk1g2a, csnk1e) activates smo by phosphorylation.

[Genes]
gsk3ba (131547336): glycogen synthase kinase-3 beta isoform X1 [K03083; EC 2.7.11.26]
gsk3bb (131547844): glycogen synthase kinase 3 beta, genome duplicate b [K03083; EC 2.7.11.26]
skp1 (131528517): S-phase kinase-associated protein 1 [K03094]
cul1a (131524638): cullin-1a [K03347]
cul1b (131532967): cullin-1b [K03347]
fbxw11b (131547776): F-box and WD repeat domain-containing 11-B isoform X1 [K03362]
fbxw11a (131553586): F-box and WD repeat domain-containing 11-A isoform X1 [K03362]
rbx1 (131537527): E3 ubiquitin-protein ligase RBX1 [K03868; EC 2.3.2.32]
cul3b (131520766): cullin-3b [K03869]
cul3a (131529082): cullin-3a [K03869]
prkacbb (131524516): protein kinase, cAMP-dependent, catalytic, beta b [K04345; EC 2.7.11.11]
prkacaa (131536154): LOW QUALITY PROTEIN: protein kinase, cAMP-dependent, catalytic, alpha, genome duplicate a [K04345; EC 2.7.11.11]
prkacab (131540829): cAMP-dependent protein kinase catalytic subunit alpha isoform X1 [K04345; EC 2.7.11.11]
prkacba (131549854): protein kinase, cAMP-dependent, catalytic, beta a [K04345; EC 2.7.11.11]
bmp4 (131523788): bone morphogenetic protein 4 [K04662]
smurf2 (131536200): E3 ubiquitin-protein ligase SMURF2 isoform X1 [K04678; EC 2.3.2.26]
smurf1 (131536752): E3 ubiquitin-protein ligase SMURF1 isoform X1 [K04678; EC 2.3.2.26]
ptch1 (131545314): patched 1 [K06225]
smo (131538301): smoothened [K06226]
stk36 (131540725): LOW QUALITY PROTEIN: serine/threonine-protein kinase 36 [K06228; EC 2.7.11.1]
sufu (131552003): suppressor of fused [K06229]
grk6 (131529333): LOW QUALITY PROTEIN: G protein-coupled receptor kinase 6 [K08291; EC 2.7.11.16]
grk4 (131540008): G protein-coupled receptor kinase 4 isoform X1 [K08291; EC 2.7.11.16]
grk5l (131545927): G protein-coupled receptor kinase 5 isoform X1 [K08291; EC 2.7.11.16]
grk5 (131547833): G protein-coupled receptor kinase 5 isoform X1 [K08291; EC 2.7.11.16]
csnk1a1 (131552980): casein kinase I isoform X1 [K08957; EC 2.7.11.1]
csnk1g1 (131543734): casein kinase I isoform X1 [K08958; EC 2.7.11.1]
csnk1g2b (131545585): casein kinase I isoform X1 [K08958; EC 2.7.11.1]
csnk1g2a (131554395): casein kinase I isoform X1 [K08958; EC 2.7.11.1]
csnk1e (131551264): casein kinase I [K08960; EC 2.7.11.1]
en2b (131526272): homeobox protein engrailed [K09319]
en2a (131545042): homeobox protein engrailed [K09319]
en1b (131545331): homeobox protein engrailed [K09319]
en1a (131546497): homeobox protein engrailed [K09319]
spop (131536239): speckle-type POZ protein [K10523]
spopla (131547432): speckle-type POZ protein-like A [K10523]
spoplb (131549860): speckle-type POZ protein-like B [K10523]
hhat (131523241): protein-cysteine N-palmitoyltransferase HHAT [K24678; EC 2.3.1.-]
disp1 (131527552): protein dispatched 1 [K24680]
